Nitrotoluene degradation - Herbaspirillum frisingense
KEGG pathway hfr00633
Organism: Herbaspirillum frisingense (Prokaryotes > Bacteria > Betaproteobacteria > Herbaspirillum)
Derived from the reference map by orthology, which does not show that the pathway is active here.
Class: Metabolism > Xenobiotics biodegradation and metabolism

[Reactions]
- Trinitrotoluene => 4-Hydroxylamino-2,6-dinitrotoluene. Trinitrotoluene + 2 NADPH + 2 H+ <=> 4-Hydroxylamino-2,6-dinitrotoluene + 2 NADP+ + H2O (R08014, EC 1.-.-.-). Catalysed by nitroreductase / dihydropteridine reductase: nfsB (G5S34_20515); N-ethylmaleimide reductase: G5S34_03915, G5S34_08040, G5S34_08070, G5S34_16660, G5S34_19145.
- Trinitrotoluene => 4-Hydroxylamino-2,6-dinitrotoluene. Trinitrotoluene + 2 NADH + 2 H+ <=> 4-Hydroxylamino-2,6-dinitrotoluene + 2 NAD+ + H2O (R08017, EC 1.-.-.-). Catalysed by nitroreductase / dihydropteridine reductase: nfsB; N-ethylmaleimide reductase: G5S34_03915, G5S34_08040, G5S34_08070, G5S34_16660, G5S34_19145.
- Trinitrotoluene => 2-Hydroxylamino-4,6-dinitrotoluene. Trinitrotoluene + 2 NADH + 2 H+ <=> 2-Hydroxylamino-4,6-dinitrotoluene + 2 NAD+ + H2O (R08042, EC 1.-.-.-). Catalysed by nitroreductase / dihydropteridine reductase: nfsB; N-ethylmaleimide reductase: G5S34_03915, G5S34_08040, G5S34_08070, G5S34_16660, G5S34_19145.
- 2,4-Dinitrotoluene => 4-Methyl-5-nitrocatechol. 2,4-Dinitrotoluene + NADH + Oxygen + H+ <=> 4-Methyl-5-nitrocatechol + NAD+ + Nitrite (R09233, EC 1.14.12.24). Catalysed by naphthalene 1,2-dioxygenase ferredoxin component: G5S34_02910.
